Regulon: Thhalv10011650m.g targets
Species: Eutrema salsugineum
Database: PlantRegMap
Method: promoter scan with the factor's binding motif, no further support

Genes with the motif in their promoter (226):
Thhalv10000034m.g Thhalv10000044m.g Thhalv10000046m.g Thhalv10000552m.g Thhalv10000679m.g Thhalv10000740m.g Thhalv10000990m.g Thhalv10001123m.g Thhalv10001143m.g Thhalv10001354m.g Thhalv10001514m.g Thhalv10001671m.g Thhalv10001720m.g Thhalv10001880m.g Thhalv10001895m.g Thhalv10001970m.g Thhalv10002082m.g Thhalv10002100m.g Thhalv10002211m.g Thhalv10002254m.g Thhalv10002315m.g Thhalv10002316m.g Thhalv10002367m.g Thhalv10002591m.g Thhalv10002620m.g
Thhalv10002724m.g Thhalv10002831m.g Thhalv10002888m.g Thhalv10002945m.g Thhalv10002952m.g Thhalv10002969m.g Thhalv10002978m.g Thhalv10003064m.g Thhalv10003098m.g Thhalv10003273m.g Thhalv10003468m.g Thhalv10003642m.g Thhalv10003661m.g Thhalv10003834m.g Thhalv10003840m.g Thhalv10004071m.g Thhalv10004132m.g Thhalv10004271m.g Thhalv10004680m.g Thhalv10004786m.g Thhalv10005252m.g Thhalv10005334m.g Thhalv10005341m.g Thhalv10005462m.g Thhalv10005715m.g
Thhalv10006070m.g Thhalv10006252m.g Thhalv10006651m.g Thhalv10006739m.g Thhalv10006756m.g Thhalv10006812m.g Thhalv10006875m.g Thhalv10007025m.g Thhalv10007316m.g Thhalv10007527m.g Thhalv10007632m.g Thhalv10007634m.g Thhalv10008042m.g Thhalv10008121m.g Thhalv10008405m.g Thhalv10008572m.g Thhalv10008703m.g Thhalv10009222m.g Thhalv10009423m.g Thhalv10009432m.g Thhalv10009669m.g Thhalv10009855m.g Thhalv10009937m.g Thhalv10009952m.g Thhalv10009975m.g
Thhalv10010113m.g Thhalv10010211m.g Thhalv10010216m.g Thhalv10010425m.g Thhalv10010862m.g Thhalv10010900m.g Thhalv10011123m.g Thhalv10011127m.g Thhalv10011443m.g Thhalv10011445m.g Thhalv10011584m.g Thhalv10011869m.g Thhalv10012052m.g Thhalv10012350m.g Thhalv10012524m.g Thhalv10012616m.g Thhalv10012624m.g Thhalv10012638m.g Thhalv10012776m.g Thhalv10012778m.g Thhalv10012836m.g Thhalv10012973m.g Thhalv10013068m.g Thhalv10013111m.g Thhalv10013148m.g
Thhalv10013215m.g Thhalv10013264m.g Thhalv10013389m.g Thhalv10013529m.g Thhalv10013627m.g Thhalv10013973m.g Thhalv10014326m.g Thhalv10014334m.g Thhalv10014511m.g Thhalv10015034m.g Thhalv10015273m.g Thhalv10015935m.g Thhalv10015947m.g Thhalv10016096m.g Thhalv10016100m.g Thhalv10016464m.g Thhalv10016492m.g Thhalv10016558m.g Thhalv10016569m.g Thhalv10016596m.g Thhalv10016723m.g Thhalv10016734m.g Thhalv10016972m.g Thhalv10017004m.g Thhalv10017036m.g
Thhalv10017056m.g Thhalv10017114m.g Thhalv10017494m.g Thhalv10017610m.g Thhalv10017657m.g Thhalv10017700m.g Thhalv10017733m.g Thhalv10017753m.g Thhalv10017770m.g Thhalv10017793m.g Thhalv10017838m.g Thhalv10017945m.g Thhalv10018144m.g Thhalv10018263m.g Thhalv10018351m.g Thhalv10018555m.g Thhalv10018646m.g Thhalv10018857m.g Thhalv10018945m.g Thhalv10019009m.g Thhalv10019104m.g Thhalv10019152m.g Thhalv10019319m.g Thhalv10019589m.g Thhalv10019593m.g
Thhalv10019605m.g Thhalv10020119m.g Thhalv10020130m.g Thhalv10020513m.g Thhalv10020525m.g Thhalv10020751m.g Thhalv10021106m.g Thhalv10021113m.g Thhalv10021279m.g Thhalv10021294m.g Thhalv10021656m.g Thhalv10021903m.g Thhalv10021919m.g Thhalv10021997m.g Thhalv10022120m.g Thhalv10022642m.g Thhalv10022803m.g Thhalv10022830m.g Thhalv10022862m.g Thhalv10022977m.g Thhalv10023040m.g Thhalv10023046m.g Thhalv10023119m.g Thhalv10023155m.g Thhalv10023198m.g
Thhalv10023320m.g Thhalv10023335m.g Thhalv10023501m.g Thhalv10023552m.g Thhalv10023812m.g Thhalv10024025m.g Thhalv10024045m.g Thhalv10024060m.g Thhalv10024087m.g Thhalv10024211m.g Thhalv10024526m.g Thhalv10024643m.g Thhalv10024721m.g Thhalv10025089m.g Thhalv10025146m.g Thhalv10025461m.g Thhalv10025627m.g Thhalv10025920m.g Thhalv10025927m.g Thhalv10025961m.g Thhalv10026257m.g Thhalv10026318m.g Thhalv10026335m.g Thhalv10026533m.g Thhalv10026579m.g
Thhalv10026840m.g Thhalv10026950m.g Thhalv10026957m.g Thhalv10026974m.g Thhalv10027148m.g Thhalv10027179m.g Thhalv10027188m.g Thhalv10027345m.g Thhalv10027368m.g Thhalv10027503m.g Thhalv10027569m.g Thhalv10028021m.g Thhalv10028066m.g Thhalv10028341m.g Thhalv10028391m.g Thhalv10028508m.g Thhalv10028620m.g Thhalv10028651m.g Thhalv10028751m.g Thhalv10028896m.g Thhalv10029134m.g Thhalv10029184m.g Thhalv10029190m.g Thhalv10029315m.g Thhalv10029342m.g
Thhalv10029525m.g
